Organism: Lentilactobacillus sunkii DSM 19904. Proteins placed by automatic annotation (unreviewed entries).

Sub-pathway: allantoate from (S)-allantoin
Step 1 of 1: allantoinase (EC 3.5.2.5). Genes: allB (FD17_GL002282, A0A0R1KZ78)
  (S)-allantoin + H2O = allantoate + H(+) [RHEA:17029]

Pathway: (S)-allantoin degradation (nitrogen metabolism) in Lentilactobacillus sunkii DSM 19904.
